L-valine biosynthesis in Salibacterium qingdaonense

Class: Amino-acid biosynthesis. Proteins placed by automatic annotation (unreviewed entries).

Sub-pathway: L-valine from pyruvate
Step 1 of 4: acetolactate synthase (EC 2.2.1.6). Genes: SAMN04488054_1133 (A0A1I4MQD7), SAMN04488054_1134 (A0A1I4MQG8)
  2 pyruvate + H(+) = (2S)-2-acetolactate + CO2 [RHEA:25249]
Step 2 of 4: ketol-acid reductoisomerase (NADP(+)) (EC 1.1.1.86); ketol-acid reductoisomerase [NAD(P)(+)] (EC 1.1.1.383). Genes: ilvC (SAMN04488054_1135, A0A1I4MR87)
  (2R)-2,3-dihydroxy-3-methylbutanoate + NADP(+) = (2S)-2-acetolactate + NADPH + H(+) [RHEA:22068]
  (2R,3R)-2,3-dihydroxy-3-methylpentanoate + NADP(+) = (S)-2-ethyl-2-hydroxy-3-oxobutanoate + NADPH + H(+) [RHEA:13493]
Step 3 of 4: dihydroxy-acid dehydratase (EC 4.2.1.9). Genes: ilvD (SAMN04488054_10949, A0A1I4LXE9)
  (2R,3R)-2,3-dihydroxy-3-methylpentanoate = (S)-3-methyl-2-oxopentanoate + H2O [RHEA:27694]
  (2R)-2,3-dihydroxy-3-methylbutanoate = 3-methyl-2-oxobutanoate + H2O [RHEA:24809]
Step 4 of 4: branched-chain-amino-acid transaminase (EC 2.6.1.42). Genes: SAMN04488054_1435 (A0A1I4QI00)
  L-leucine + 2-oxoglutarate = 4-methyl-2-oxopentanoate + L-glutamate [RHEA:18321]
  L-valine + 2-oxoglutarate = 3-methyl-2-oxobutanoate + L-glutamate [RHEA:24813]
  L-isoleucine + 2-oxoglutarate = (S)-3-methyl-2-oxopentanoate + L-glutamate [RHEA:24801]
Step 4 of 4: branched-chain-amino-acid transaminase (EC 2.6.1.42). Genes: ilvE (SAMN04488054_1131, A0A1I4MR37)
  L-isoleucine + 2-oxoglutarate = (S)-3-methyl-2-oxopentanoate + L-glutamate [RHEA:24801]
  L-valine + 2-oxoglutarate = 3-methyl-2-oxobutanoate + L-glutamate [RHEA:24813]
  L-leucine + 2-oxoglutarate = 4-methyl-2-oxopentanoate + L-glutamate [RHEA:18321]
